A KEGG organism pathway
Organism: Anguilla rostrata (American eel) (Eukaryotes > Animals > Fishes > other Teleostei)
Projected from a reference pathway through KEGG orthologs, so not all of it need apply to this organism.

[Interactions and regulation (reference wiring, genes placed by orthology)]
- lamc3 group (lamc3, lamb4, lama1, lama2, lama4, lamb1a, lamb2l, lamb2, lamc1, lamc2, 135260872 [LAMA3_5], 135237619 [LAMB2], 135237991 [LAMB3]) activates the complex of 135253275 [ITGB1] + 135244218 [ITGA3].
- vcam1b/135258155 [VCAM1] activates the complex of itga9 + 135253275 [ITGB1].
- col1a1a group (col1a1a, col1a1b, col1a2, col2a1b, col4a6, col9a3, col9a1b, col9a1a, col9a2, 135260851 [COL1A], 135235157 [COL2A], 135240821 [COL6A], 135261696 [COL9A]) activates the complex of 135253275 [ITGB1] + itga1.
- lamc3 group activates the complex of 135253275 [ITGB1] + itga1.
- col1a1a group activates 135253275 [ITGB1].
- lamc3 group activates 135253275 [ITGB1].
- chad activates 135253275 [ITGB1].
- reln activates the complex of 135253275 [ITGB1] + 135244218 [ITGA3].
- thbs2a/thbs1b/135250509 [THBS1] activates the complex of 135253275 [ITGB1] + 135244218 [ITGA3].
- lamc3 group activates the complex of 135253275 [ITGB1] + itga6a/135240894 [ITGA6].
- tnr group (tnr, tnn, tnxba, tncb, 135239180 [TN]) activates the complex of itga9 + 135253275 [ITGB1].
- vcam1b/135258155 [VCAM1] activates the complex of 135253275 [ITGB1] + 135250721 [ITGA4].
- 135241856 [CDH1] activates the complex of 135235926 [ITGAE] + itgb7.
- 135248667 [C3] activates 135249182 [ITGAM].
- fga group (fga, fgb, fgg, 135259756 [FGG]) activates 135249182 [ITGAM].
- vtna/135264324 [VTN] activates the complex of itga8 + 135253275 [ITGB1].
- tnr group activates the complex of itga8 + 135253275 [ITGB1].
- thbs2a/thbs1b/135250509 [THBS1] activates the complex of 135253275 [ITGB1] + itga5/135237476 [ITGA5].
- vtna/135264324 [VTN] activates the complex of itgav/135241344 [ITGAV] + 135253275 [ITGB1].
- vtna/135264324 [VTN] activates the complex of itgav/135241344 [ITGAV] + 135247905 [ITGB3].
- vwf activates the complex of itgav/135241344 [ITGAV] + 135247905 [ITGB3].
- col1a1a group activates the complex of itga10 + 135253275 [ITGB1].
- col1a1a group activates the complex of itga11b + 135253275 [ITGB1].
- lamc3 group activates the complex of 135253275 [ITGB1] + itga7.
- lamc3 group activates the complex of itga6a/135240894 [ITGA6] + itgb4.
- thbs2a/thbs1b/135250509 [THBS1] activates the complex of 135253275 [ITGB1] + 135250721 [ITGA4].
- vcam1b/135258155 [VCAM1] activates the complex of 135250721 [ITGA4] + itgb7.
- The complex of npnta/135260085 [NPNT] + frem1a + fras1/135239890 [FRAS1] activates the complex of itga8 + 135253275 [ITGB1].
- vwf activates the complex of itga2b + 135247905 [ITGB3].
- thbs2a/thbs1b/135250509 [THBS1] activates the complex of itga2b + 135247905 [ITGB3].
- fga group activates the complex of itga2b + 135247905 [ITGB3].
- thbs2a/thbs1b/135250509 [THBS1] activates the complex of itgav/135241344 [ITGAV] + 135247905 [ITGB3].
- vtna/135264324 [VTN] activates the complex of itgav/135241344 [ITGAV] + itgb5.
- fga group activates the complex of itgav/135241344 [ITGAV] + 135247905 [ITGB3].
- vtna/135264324 [VTN] activates the complex of itga2b + 135247905 [ITGB3].
- tnr group activates the complex of itgb6 + itgav/135241344 [ITGAV].
- chad group (lamc3, chad, col1a1a, col1a1b, col1a2, col2a1b, col4a6, col9a3, col9a1b, col9a1a, col9a2, thbs2a, frem1a, fga, fgb, fgg, lamb4, npnta, lama1, lama2, tnr, tnn, tnxba, tncb, lama4, lamb1a, lamb2l, lamb2, lamc1, lamc2, reln, thbs1b, vcam1b, vtna, vwf, fras1, 135260851 [COL1A], 135235157 [COL2A], 135240821 [COL6A], 135261696 [COL9A], 135259756 [FGG], 135260085 [NPNT], 135239180 [TN], 135260872 [LAMA3_5], 135237619 [LAMB2], 135237991 [LAMB3], 135250509 [THBS1], 135248667 [C3], 135258155 [VCAM1], 135264324 [VTN], 135239890 [FRAS1], 135241856 [CDH1]) activates the complex of itgb4 group (itgb4, itgb5, itgb6, itgb7, itgb8, 135253275 [ITGB1], 135247905 [ITGB3]) + itga11b group (itga11b, itga6a, itga1, itga2b, itga5, itga7, itga9, itgav, itga10, itga8, 135240894 [ITGA6], 135244218 [ITGA3], 135250721 [ITGA4], 135237476 [ITGA5], 135235926 [ITGAE], 135247708 [ITGAL], 135249182 [ITGAM], 135241344 [ITGAV]).
- The complex of itgb4 group + itga11b group activates flnba/135235083 [FLNA], tln1/135242735 [TLN], 135245316 [VCL], pxnb/135238831 [PXN], actn4/actn1, fermt2/fermt1/135250129 [FERMT3], the complex of parvaa group (parvaa, parvb, parvg, parvab, 135258646 [PARV]) + 135241425 [LIMS1_2] and src/135238406 [SRC].
- pxnb/135238831 [PXN] activates actb1/135244170 [ACTB_G1].
- 135245316 [VCL] activates actb1/135244170 [ACTB_G1].
- tln1/135242735 [TLN] activates actb1/135244170 [ACTB_G1].
- flnba/135235083 [FLNA] activates actb1/135244170 [ACTB_G1].
- The complex of parvaa group + 135241425 [LIMS1_2] activates actb1/135244170 [ACTB_G1] and arhgef6/135250183 [ARHGEF6].
- arhgef6/135250183 [ARHGEF6] activates rac2 and cdc42 group (cdc42, cdc42l, 135235209 [CDC42], 135261546 [CDC42]).
- cdc42 group indirectly activates actb1/135244170 [ACTB_G1].
- rac2 indirectly activates actb1/135244170 [ACTB_G1].
- actn4/actn1 activates actb1/135244170 [ACTB_G1].
- src/135238406 [SRC] activates pik3r1 group (pik3r1, pik3r2, pik3r3b, pik3cb, pik3cd, 135233538 [PIK3R1_2_3], 135258139 [PIK3R1_2_3], zgc:158659, 135252166 [PIK3CA_B_D], 135256812 [PIK3CA_B_D]).
- pik3r1 group indirectly activates 135257110 [AKT].
- 135257110 [AKT] activates mtor by phosphorylation.
- vegfc group (vegfc, igf1, pgfb, pdgfd, pdgfc, vegfba, vegfab, vegfaa, 135249854 [VEGFC_D], 135246104 [IGF1], 135243511 [PDGFA], 135249275 [PDGFA], 135257079 [PGF], 135254830 [PDGFC_D]) activates egfra group (egfra, erbb2, kdrl, flt1, flt4, igf1ra, kdr, met, pdgfra, pdgfrb, 135252421 [EGFR], 135254961 [IGF1R], 135246050 [MET], 135263605 [PDGFRB]).

[Genes]
- pik3cb (135237013): phosphatidylinositol-4,5-bisphosphate 3-kinase catalytic subunit alpha/beta/delta [K00922; EC 2.7.1.153]
- pik3cd (135237305): phosphatidylinositol-4,5-bisphosphate 3-kinase catalytic subunit alpha/beta/delta [K00922; EC 2.7.1.153]
- zgc:158659 (135251534): phosphatidylinositol-4,5-bisphosphate 3-kinase catalytic subunit alpha/beta/delta [K00922; EC 2.7.1.153]
- 135252166: phosphatidylinositol-4,5-bisphosphate 3-kinase catalytic subunit alpha/beta/delta [K00922; EC 2.7.1.153]
- 135256812: phosphatidylinositol-4,5-bisphosphate 3-kinase catalytic subunit alpha/beta/delta [K00922; EC 2.7.1.153]
- 135233538: phosphoinositide-3-kinase regulatory subunit alpha/beta/delta [K02649]
- pik3r1 (135240152): phosphoinositide-3-kinase regulatory subunit alpha/beta/delta [K02649]
- pik3r2 (135252864): phosphoinositide-3-kinase regulatory subunit alpha/beta/delta [K02649]
- pik3r3b (135253833): phosphoinositide-3-kinase regulatory subunit alpha/beta/delta [K02649]
- 135258139: phosphoinositide-3-kinase regulatory subunit alpha/beta/delta [K02649]
- 135240557: glycogen synthase kinase 3 beta [K03083; EC 2.7.11.26]
- gsk3ba (135251851): glycogen synthase kinase 3 beta [K03083; EC 2.7.11.26]
- vwf (135259210): von Willebrand factor [K03900]
- fga (135259752): fibrinogen alpha chain [K03903]
- fgb (135259753): fibrinogen beta chain [K03904]
- fgg (135254819): fibrinogen gamma chain [K03905]
- 135259756: fibrinogen gamma chain [K03905]
- 135248667: complement C3-like isoform X1 [K03990]
- 135243511: platelet-derived growth factor subunit A-like [K04359]
- 135249275: platelet-derived growth factor subunit A-like isoform X1 [K04359]
- 135252421: epidermal growth factor receptor [K04361; EC 2.7.10.1]
- egfra (135261047): epidermal growth factor receptor [K04361; EC 2.7.10.1]
- pdgfra (135254039): platelet-derived growth factor receptor alpha [K04363; EC 2.7.10.1]
- 135235209: cell division control protein 42 [K04393]
- cdc42 (135237152): cell division control protein 42 [K04393]
- cdc42l (135240895): cell division control protein 42 [K04393]
- 135261546: cell division control protein 42 [K04393]
- 135235083: filamin-A-like [K04437]
- 135257110: RAC-alpha serine/threonine-protein kinase-like [K04456; EC 2.7.11.1]
- 135255294: G1/S-specific cyclin-D1 [K04503]
- thbs2a (135244649): thrombospondin-2 isoform X1 [K04659]
- erbb2 (135247979): receptor tyrosine-protein kinase erbB-2 [K05083; EC 2.7.10.1]
- igf1ra (135241874): insulin-like growth factor 1 receptor [K05087; EC 2.7.10.1]
- 135254961: insulin-like growth factor 1 receptor [K05087; EC 2.7.10.1]
- pdgfrb (135249857): platelet-derived growth factor receptor beta [K05089; EC 2.7.10.1]
- 135263605: platelet-derived growth factor receptor beta [K05089; EC 2.7.10.1]
- kdrl (135251610): FMS-like tyrosine kinase 1 [K05096; EC 2.7.10.1]
- flt1 (135253051): FMS-like tyrosine kinase 1 [K05096; EC 2.7.10.1]
- flt4 (135250309): FMS-like tyrosine kinase 4 [K05097; EC 2.7.10.1]
- kdr (135254045): kinase insert domain protein receptor [K05098; EC 2.7.10.1]
- 135246050: proto-oncogene tyrosine-protein kinase Met [K05099; EC 2.7.10.1]
- met (135259110): proto-oncogene tyrosine-protein kinase Met [K05099; EC 2.7.10.1]
- vegfba (135250165): vascular endothelial growth factor A [K05448]
- vegfab (135256900): vascular endothelial growth factor A [K05448]
- vegfaa (135258506): vascular endothelial growth factor A [K05448]
- 135249854: vascular endothelial growth factor C-like [K05449]
- vegfc (135254682): vascular endothelial growth factor C [K05449]
- pdgfd (135235698): platelet derived growth factor C/D [K05450]
- 135254830: platelet derived growth factor C/D [K05450]
- pdgfc (135259805): platelet derived growth factor C/D [K05450]
- 135246104: insulin-like growth factor 1 [K05459]
- igf1 (135259185): insulin-like growth factor 1 [K05459]
- lamc1 (135256527): laminin, gamma 1 [K05635]
- lamb1a (135258979): laminin, beta 1 [K05636]
- lama1 (135252713): laminin, alpha 1/2 [K05637]
- lama2 (135257392): laminin, alpha 1/2 [K05637]
- 135241856: cadherin 1, type 1, E-cadherin [K05689]
- 135244170: actin beta/gamma 1 [K05692]
- actb1 (135248212): actin beta/gamma 1 [K05692]
- actn4 (135236980): actinin alpha 1/4 [K05699]
- actn1 (135247328): actinin alpha 1/4 [K05699]
- 135245316: vinculin-like isoform X1 [K05700]
- src (135234511): tyrosine-protein kinase Src [K05704; EC 2.7.10.2]
- 135238406: tyrosine-protein kinase Src [K05704; EC 2.7.10.2]
- 135247708: integrin alpha L [K05718]
- 135253275: integrin beta-1-like isoform X1 [K05719]
- 135250183: Rho guanine nucleotide exchange factor 6 [K05729]
- arhgef6 (135263061): Rho guanine nucleotide exchange factor 6 [K05729]
- 135238831: paxillin [K05760]
- pxnb (135265003): paxillin [K05760]
- col1a1a (135244222): collagen type I alpha [K06236]
- col1a1b (135247826): collagen type I alpha [K06236]
- 135260851: collagen type I alpha [K06236]
- col1a2 (135261713): collagen type I alpha [K06236]
- col4a6 (135251220): collagen alpha-6(IV) chain isoform X1 [K06237]
- 135240821: collagen alpha-3(VI) chain-like isoform X1 [K06238]
- 135260872: laminin subunit alpha-3-like isoform X1 [K06240]
- lama4 (135257355): laminin, alpha 4 [K06241]
- lamb2l (135234046): laminin, beta 2 [K06243]
- lamb2 (135234047): laminin, beta 2 [K06243]
- 135237619: laminin, beta 2 [K06243]
- 135237991: laminin, beta 3 [K06244]
- lamb4 (135258977): laminin, beta 4 [K06245]
- lamc2 (135256528): laminin, gamma 2 [K06246]
- lamc3 (135239199): laminin, gamma 3 [K06247]
- chad (135248693): chondroadherin [K06248]
- reln (135259030): reelin [K06249; EC 3.4.21.-]
- vtna (135235776): vitronectin [K06251]
- 135264324: vitronectin [K06251]
- 135239180: tenascin [K06252]
- tnr (135258281): tenascin [K06252]
- tnn (135258284): tenascin [K06252]
- tnxba (135262913): tenascin [K06252]
- tncb (135265123): tenascin [K06252]
- tln1 (135239705): talin-1 isoform X1 [K06271]
- 135242735: LOW QUALITY PROTEIN: talin-2-like [K06271]
- parvaa (135241628): parvin [K06275]
- parvb (135246083): parvin [K06275]
- parvg (135246085): parvin [K06275]
- parvab (135256156): parvin [K06275]
- 135258646: parvin [K06275]
- 135249182: integrin alpha M [K06461]
- itga2b (135243006): integrin alpha 2B [K06476]
- itga1 (135238913): integrin alpha 1 [K06480]
- 135244218: integrin alpha-3-like isoform X1 [K06482]
- 135250721: integrin alpha-4-like [K06483]
- itga5 (135234442): integrin alpha 5 [K06484]
- 135237476: integrin alpha 5 [K06484]
- 135240894: integrin alpha 6 [K06485]
- itga6a (135250662): integrin alpha 6 [K06485]
- 135241344: integrin alpha V [K06487]
- itgav (135250702): integrin alpha V [K06487]
- 135247905: integrin beta-3-like [K06493]
- 135235926: integrin alpha E [K06524]
- itgb4 (135248519): integrin beta 4 [K06525]
- vcam1b (135253676): vascular cell adhesion molecule 1 [K06527]
- 135258155: vascular cell adhesion molecule 1 [K06527]
- itga7 (135237379): integrin alpha 7 [K06583]
- itga8 (135256950): integrin alpha 8 [K06584]
- itga9 (135255847): integrin alpha 9 [K06585]
- itga10 (135233151): integrin alpha 10 [K06586]
- itga11b (135241720): integrin alpha 11 [K06587]
- itgb5 (135251831): integrin beta 5 [K06588]
- itgb6 (135250758): integrin beta 6 [K06589]
- itgb7 (135237550): integrin beta 7 [K06590]
- itgb8 (135261676): integrin beta 8 [K06591]
- npnta (135254737): nephronectin [K06824]
- 135260085: nephronectin [K06824]
- mtor (135235053): serine/threonine-protein kinase mTOR [K07203; EC 2.7.11.1]
- rac2 (135242920): Ras-related C3 botulinum toxin substrate 2 [K07860]
- col9a3 (135234197): collagen type IX alpha [K08131]
- col9a1b (135244646): collagen type IX alpha [K08131]
- col9a1a (135249149): collagen type IX alpha [K08131]
- col9a2 (135261402): collagen type IX alpha [K08131]
- 135261696: collagen type IX alpha [K08131]
- 135245879: G1/S-specific cyclin-D2 [K10151]
- ccnd2a (135259049): G1/S-specific cyclin-D2 [K10151]
- ccnd3 (135238557): G1/S-specific cyclin-D3 [K10152]
- 135250509: thrombospondin 1 [K16857]
- thbs1b (135257177): thrombospondin 1 [K16857]
- pgfb (135251426): placenta growth factor [K16859]
- 135257079: placenta growth factor [K16859]
- fermt1 (135257719): kindlin 1 [K17082]
- fermt2 (135247701): kindlin 2 [K17083]
- 135250129: kindlin 3 [K17084]
- 135235157: collagen type II alpha [K19719]
- col2a1b (135237321): collagen type II alpha [K19719]
- 135241425: LIM and senescent cell antigen-like-containing domain protein 1/2 [K23354]
- fras1 (135233273): extracelluar matrix protein FRAS1 [K23379]
- 135239890: extracelluar matrix protein FRAS1 [K23379]
- frem1a (135259295): FRAS1-related extracellular matrix protein 1a isoform X1 [K23380]
- flnba (135237253): filamin-B [K27392]

The pathway described above: Integrin signaling - Anguilla rostrata (American eel)
KEGG pathway arot04518
